Organism: Slackia exigua ATCC 700122. Proteins placed by automatic annotation (unreviewed entries).

Member: thymidylate synthase (FAD) (EC 2.1.1.148). Genes: thyX (HMPREF0762_00891, D0WGE0)
  dUMP + (6R)-5,10-methylene-5,6,7,8-tetrahydrofolate + NADPH + H(+) = dTMP + (6S)-5,6,7,8-tetrahydrofolate + NADP(+) [RHEA:29043]

Pathway: dTTP biosynthesis (pyrimidine metabolism) in Slackia exigua ATCC 700122.
